Pathway: Sulfur metabolism - Dehalogenimonas lykanthroporepellens
KEGG pathway dly00920
Organism: Dehalogenimonas lykanthroporepellens (Prokaryotes > Bacteria > Chloroflexota > Dehalogenimonas)
Derived from the reference map by orthology, which does not show that the pathway is active here.
Class: Metabolism > Energy metabolism

Sulfur is an essential element for life and the metabolism of organic sulfur compounds plays an important role in the global sulfur cycle. Sulfur occurs in various oxidation states ranging from +6 in sulfate to -2 in sulfide (H2S). Sulfate reduction can occur in both an energy consuming assimilatory pathway and an energy producing dissimilatory pathway. The assimilatory pathway, which is found in a wide range of organisms, produces reduced sulfur compounds for the biosynthesis of S-containing amino acids and does not lead to direct excretion of sulfide. In the dissimilatory pathway, which is restricted to obligatory anaerobic bacterial and archaeal lineages, sulfate (or sulfur) is the terminal electron acceptor of the respiratory chain producing large quantities of inorganic sulfide. Both pathways start from the activation of sulfate by reaction with ATP to form adenylyl sulfate (APS). In the assimilatory pathway APS is converted to 3'-phosphoadenylyl sulfate (PAPS) and then reduced to sulfite, and sulfite is further reduced to sulfide by the assimilatory sulfite reductase. In the dissimilatory pathway APS is directly reduced to sulfite, and sulfite is further reduced to sulfide by the dissimilatory sulfite reductase. The capacity for oxidation of sulfur is quite widespread among bacteria and archaea, comprising phototrophs and chemolithoautotrophs. The SOX (sulfur-oxidation) system is a well-known sulfur oxidation pathway and is found in both photosynthetic and non-photosynthetic sulfur-oxidizing bacteria. Green sulfur bacteria and purple sulfur bacteria carry out anoxygenic photosynthesis with reduced sulfur compounds such as sulfide and elemental sulfur, as well as thiosulfate (in some species with the SOX system), as the electron donor for photoautotrophic growth. In some chemolithoautotrophic sulfur oxidizers (such as Thiobacillus denitrificans), it has been suggested that dissimilatory sulfur reduction enzymes operate in the reverse direction, forming a sulfur oxidation pathway from sulfite to APS and then to sulfate.

## Cysteine biosynthesis, serine => cysteine (module M00021, complete in this genome)
(1) L-Serine => O-Acetyl-L-serine. L-Serine + Acetyl-CoA <=> O-Acetyl-L-serine + CoA (R00586, EC 2.3.1.30). Catalysed by serine O-acetyltransferase: Dehly_0131.
(2) O-Acetyl-L-serine + Hydrogen sulfide => L-Cysteine. O-Acetyl-L-serine + Hydrogen sulfide <=> L-Cysteine + Acetate (R00897, EC 2.5.1.47). Catalysed by cysteine synthase: Dehly_0382.

## Further reactions
- L-Homoserine => O-Succinyl-L-homoserine. Succinyl-CoA + L-Homoserine <=> CoA + O-Succinyl-L-homoserine (R01777, EC 2.3.1.46). Catalysed by homoserine O-acetyltransferase/O-succinyltransferase: Dehly_0384.

## Other genes on the map
- Dehly_1592: ABC-type nitrate/sulfonate/bicarbonate transport systems periplasmic components-like protein [K15553]
- Dehly_1593: binding-protein-dependent transport systems inner membrane component [K15554]
- Dehly_1594: ABC transporter related protein [K15555; EC 7.6.2.14]

## Modules complete in this genome
- Cysteine biosynthesis, serine => cysteine (M00021)
